Clusters of the STRING functional association network
Organism: Capsicum annuum

Mixed, incl. DC1, and TIR domain: T459_03011, T459_03009, T459_33928, T459_33077, T459_20646, T459_18049, T459_09910
Mixed, incl. Hemerythrin-like, and Regulation of vegetative phase change: T459_29730, T459_03008, T459_33930, T459_29725, T459_10638, T459_03006
Mixed, incl. C1 domain, and Phytocyanin: T459_03215, T459_33162, T459_20994, T459_16924, T459_03005, DC1
Mixed, incl. Tautomerase/MIF superfamily, and MAC/Perforin domain: T459_25529, T459_17900, T459_25462, T459_21212, T459_08012, T459_03012
Mixed, incl. Fucosylation, and Glycosyltransferase BC10-like: T459_16397, T459_29125, T459_27281, T459_22613, T459_05919
Zinc finger, NF-X1-type, and Ctr copper transporter: T459_10689, T459_16373, T459_23089, T459_16206, T459_09901
Mostly uncharacterized, incl. Regulation of sulfur metabolic process, and Cellulose biosynthesis: T459_02508, T459_25635, T459_30521, T459_30455, T459_29319, T459_10303, T459_07067, T459_12620, T459_15890, T459_15213, T459_33323, T459_35195, T459_33124, T459_32602, T459_32211, T459_31629, T459_31670, T459_30442, T459_30500, T459_30551, T459_30960, T459_31082, T459_31512, T459_27406, T459_27514, T459_27876, T459_27949, T459_25149, T459_25260, T459_26418, T459_26502, T459_23428, T459_23530, T459_24514, T459_19233, T459_19668, T459_20082, T459_20638, T459_14372, T459_15446, T459_11908, T459_12433, T459_12661, T459_12721, T459_07520, T459_08212, T459_08579, T459_10252, T459_05418, T459_07090, T459_00908, T459_00905, T459_01513, T459_01673, T459_01688, T459_02074, T459_02601, T459_02688, T459_04016, T459_04026
Mostly uncharacterized, incl. Cellulose biosynthesis, and Lateral organ boundaries (LOB) domain: T459_02508, T459_25635, T459_30521, T459_30455, T459_29319, T459_12620, T459_15213, T459_33323, T459_33124, T459_32602, T459_32211, T459_31629, T459_31670, T459_30442, T459_30500, T459_30551, T459_30960, T459_31512, T459_27406, T459_27514, T459_27876, T459_27949, T459_25149, T459_25260, T459_26418, T459_26502, T459_23428, T459_23530, T459_24514, T459_19233, T459_19668, T459_20082, T459_14372, T459_15446, T459_11908, T459_12661, T459_12721, T459_07520, T459_08579, T459_10252, T459_05418, T459_07090, T459_00908, T459_00905, T459_01513, T459_01688, T459_02074, T459_02601, T459_02688, T459_04016, T459_04026
Mostly uncharacterized, incl. Guanine-nucleotide releasing factor, and Lateral organ boundaries (LOB) domain: T459_25635, T459_30455, T459_29319, T459_15213, T459_33323, T459_33124, T459_32602, T459_32211, T459_31629, T459_31670, T459_30442, T459_30500, T459_30551, T459_30960, T459_31512, T459_27406, T459_27514, T459_27876, T459_26418, T459_26502, T459_23428, T459_23530, T459_24514, T459_19233, T459_20082, T459_14372, T459_15446, T459_11908, T459_12661, T459_12721, T459_07520, T459_08579, T459_10252, T459_05418, T459_07090, T459_00908, T459_00905, T459_01513, T459_02074, T459_02601, T459_04016
Mostly uncharacterized, incl. Guanine-nucleotide releasing factor, and Rad1/Rec1/Rad17: T459_25635, T459_30455, T459_29319, T459_15213, T459_33323, T459_33124, T459_32602, T459_32211, T459_31629, T459_31670, T459_30442, T459_30500, T459_30551, T459_30960, T459_31512, T459_27406, T459_27876, T459_26418, T459_23428, T459_23530, T459_24514, T459_19233, T459_20082, T459_14372, T459_15446, T459_11908, T459_12661, T459_07520, T459_08579, T459_10252, T459_05418, T459_00908, T459_00905, T459_02074, T459_02601, T459_04016
Mostly uncharacterized, incl. Guanine-nucleotide releasing factor, and Rad1/Rec1/Rad17: T459_25635, T459_29319, T459_15213, T459_33323, T459_33124, T459_32602, T459_32211, T459_31629, T459_30442, T459_30500, T459_30551, T459_30960, T459_27406, T459_27876, T459_26418, T459_23428, T459_23530, T459_19233, T459_20082, T459_14372, T459_15446, T459_11908, T459_12661, T459_07520, T459_08579, T459_05418, T459_00908, T459_00905, T459_02074, T459_02601, T459_04016
Mostly uncharacterized, incl. Oleoyl-[acyl-carrier-protein] hydrolase activity, and Ribosomal protein S26e: T459_33323, T459_31629, T459_30442, T459_30551, T459_30960, T459_27406, T459_27876, T459_26418, T459_23428, T459_23530, T459_19233, T459_20082, T459_14372, T459_15446, T459_11908, T459_12661, T459_07520, T459_08579, T459_02074, T459_02601, T459_04016
Mostly uncharacterized, incl. Oleoyl-[acyl-carrier-protein] hydrolase activity, and Ribosomal protein S26e: T459_30551, T459_30960, T459_27876, T459_23530, T459_19233, T459_14372, T459_15446, T459_12661, T459_08579, T459_02074, T459_04016
Mixed, incl. Ribosomal protein S26e, and Guanine-nucleotide releasing factor: T459_30551, T459_27876, T459_19233, T459_14372, T459_12661
Mixed, incl. Lecithin retinol acyltransferase, and Wound healing: T459_31629, T459_27406, T459_26418, T459_20082, T459_11908
Cellular response to sulfur starvation, and Guanine-nucleotide releasing factor: T459_29319, T459_15213, T459_33124, T459_32602, T459_32211
Mixed, incl. Formin Homology 2 Domain, and Cellulose biosynthesis: T459_30455, T459_31670, T459_31512, T459_24514, T459_10252
Mixed, incl. Ribonuclease P activity, and Cellular response to sulfate starvation: T459_27514, T459_26502, T459_12721, T459_07090, T459_01513
Mixed, incl. Cellulose biosynthesis, and ETO1-like: T459_02508, T459_30521, T459_12620, T459_27949, T459_25149, T459_25260, T459_19668, T459_01688, T459_02688, T459_04026
Cellulose biosynthesis, and Plant galacturonosyltransferase GAUT: T459_02508, T459_30521, T459_12620, T459_25149, T459_19668
Mixed, incl. Glycosyl hydrolases family 32 C terminal, and Tetratricopeptide repeat: T459_07067, T459_15890, T459_20638, T459_08212, T459_01673
Mixed, incl. GPCR-chaperone, and VAN3-binding protein: T459_32282, T459_31257, T459_27793, T459_19418, T459_07756
siRNA processing, and Piwi domain: T459_05024, T459_08695, T459_00389, T459_32922, T459_17996, T459_17882, T459_01828, T459_19858, T459_02223, T459_34066, T459_33474, T459_29475, T459_29474, T459_29476, RDR1, T459_28281, T459_24675, T459_25176, T459_25761, T459_24113, MED20, T459_21399, T459_21543, T459_21639, T459_22099, T459_22122, T459_18829, T459_18931, T459_19862, T459_16936, T459_16937, T459_17908, T459_17910, T459_18095, T459_18341, T459_14361, T459_14449, T459_14689, T459_12046, T459_07948, T459_07947, T459_08273, T459_09942, T459_10020, T459_10266, T459_10565, T459_10885, T459_04264, T459_05028, T459_00391, T459_00533, T459_01903, T459_01911, T459_01902, T459_02222
Mixed, incl. GEM-like protein, and Ribosomal protein L18: T459_01455, T459_14168, T459_14920, T459_07640, T459_01765
Mixed, incl. Rad1/Rec1/Rad17, and Protein SAWADEE HOMEODOMAIN HOMOLOG 1/2: T459_28888, T459_35217, T459_23008, T459_05658, T459_05710
Mixed, incl. RING/Ubox like zinc-binding domain, and Cell wall pectin metabolic process: T459_25342, T459_12798, T459_04729, T459_15939, T459_04730, T459_02940
PAZ domain superfamily, and Ribonuclease III, endonuclease domain superfamily: T459_08695, T459_17996, T459_17882, T459_01828, T459_02223, T459_33474, T459_29475, T459_29474, T459_29476, T459_28281, T459_24675, T459_25761, T459_24113, T459_21543, T459_22099, T459_22122, T459_19862, T459_17908, T459_17910, T459_18341, T459_14361, T459_14449, T459_12046, T459_07948, T459_07947, T459_08273, T459_09942, T459_00533, T459_02222
Mixed, incl. Eukaryotic porin, and Protein NLP: T459_18482, T459_32808, T459_27972, T459_11439, T459_06844, T459_07089
PAZ domain superfamily, and Ribonuclease III activity: T459_08695, T459_17996, T459_01828, T459_02223, T459_33474, T459_29475, T459_29474, T459_29476, T459_28281, T459_25761, T459_24113, T459_21543, T459_22122, T459_17908, T459_17910, T459_18341, T459_14449, T459_12046, T459_07948, T459_07947, T459_08273, T459_09942, T459_00533, T459_02222
Mixed, incl. Deubiquitinating enzyme MINDY-3/4, and GEM-like protein: T459_26671, T459_28863, T459_22833, T459_14167, T459_14675
Mixed, incl. Formation of anatomical boundary, and Cutinase: T459_05653, T459_10133, T459_32873, T459_29048, T459_28609, T459_25909, T459_16697, AILZ1, T459_08041, T459_10776, T459_04781
Mixed, incl. Homeodomain, ZF-HD class, and Protein of unknown function (DUF616): T459_05653, T459_32873, T459_29048, T459_28609, T459_04781
Mixed, incl. Piwi domain, and Translin family: T459_01828, T459_02223, T459_33474, T459_29475, T459_29474, T459_28281, T459_25761, T459_24113, T459_21543, T459_17908, T459_17910, T459_18341, T459_14449, T459_12046, T459_07948, T459_07947, T459_08273, T459_02222
Mixed, incl. Tetraspanin, conserved site, and Protein SPIRAL1-like: T459_33456, T459_30334, T459_33226, T459_02331, T459_19786
PAZ domain superfamily, and Translin family: T459_33474, T459_29475, T459_29474, T459_28281, T459_25761, T459_24113, T459_17908, T459_17910, T459_14449, T459_12046, T459_08273
Mixed, incl. Pyroglutamyl-peptidase activity, and CW-type Zinc Finger: T459_18151, T459_30441, T459_16027, T459_17628, T459_18539, T459_07745, T459_05276
Translin family, and PAZ domain: T459_28281, T459_25761, T459_24113, T459_14449, T459_08273
Mixed, incl. Calmodulin binding protein, C-terminal domain, and Tetraspani, plant: T459_30239, T459_31275, T459_34354, T459_29865, T459_10330, T459_35635, T459_35316, T459_33668, T459_29867, T459_25315, T459_22465, T459_22542, T459_22672, T459_22961, T459_23378, T459_24001, T459_21429, T459_21901, T459_17621, T459_18221, T459_18397, T459_14932, T459_11074, T459_12337, T459_07388, T459_08560, T459_06940, T459_01224
Mostly uncharacterized, incl. Calmodulin binding protein, C-terminal domain, and Tetraspani, plant: T459_30239, T459_31275, T459_34354, T459_29865, T459_35635, T459_35316, T459_25315, T459_22465, T459_22542, T459_22961, T459_23378, T459_24001, T459_21429, T459_21901, T459_17621, T459_18221, T459_18397, T459_11074, T459_07388, T459_08560, T459_06940, T459_01224
Mostly uncharacterized, incl. Nucleoporin Nup186/Nup192/Nup205, and Cellular response to molecule of bacterial origin: T459_31275, T459_34354, T459_35635, T459_22465, T459_22542, T459_22961, T459_23378, T459_21901, T459_11074, T459_07388, T459_08560, T459_01224
